RNA biosynthesis > RNA polymerase II-dependent transcription > transcription co-activation > TAF module shared with SAGA/TFIId complexes > component TAF5
Triticum turgidum, MapMan bin assignment (PLAZA 5.0)

Identifier: 15.3.4.1.1
Parent bin: RNA biosynthesis > RNA polymerase II-dependent transcription > transcription co-activation > TAF module shared with SAGA/TFIId complexes

Genes assigned to this bin (4):
TRITD5Av1G180450, TRITD5Bv1G170510, TRITD7Av1G248330, TRITD7Av1G263820
